IMP biosynthesis via salvage pathway in Gimesia chilikensis

Class: Purine metabolism. Proteins placed by automatic annotation (unreviewed entries).

Sub-pathway: IMP from hypoxanthine
Step 1 of 1: hypoxanthine phosphoribosyltransferase (EC 2.4.2.8). Genes: hpt (HG66A1_00050, A0A517PFT5)
  GMP + diphosphate = guanine + 5-phospho-alpha-D-ribose 1-diphosphate [RHEA:25424]
  IMP + diphosphate = hypoxanthine + 5-phospho-alpha-D-ribose 1-diphosphate [RHEA:17973]
